Pathway: Starch and sucrose metabolism - Desulfotomaculum nigrificans
KEGG pathway dca00500
Organism: Desulfotomaculum nigrificans (Prokaryotes > Bacteria > Clostridia > Desulfotomaculum)
The steps and any description are KEGG's general ones. This genome's genes are matched to them by orthology.
Only part of this genome's gene assignments is listed here.
Class: Metabolism > Carbohydrate metabolism

[Glycogen biosynthesis, glucose-1P => glycogen/starch (module M00854, complete in this genome)]
1. D-Glucose 1-phosphate => UDP-glucose. UTP + D-Glucose 1-phosphate <=> Diphosphate + UDP-glucose (R00289, EC 2.7.7.9). Catalysed by UTP--glucose-1-phosphate uridylyltransferase: Desca_2575.
2. UDP-glucose => Amylose. UDP-glucose + Amylose <=> UDP + Amylose (R00292, EC 2.4.1.11). Catalysed by glycogen synthase: Desca_1720.
3. From the substrate of step 1: D-Glucose 1-phosphate => ADP-glucose. ATP + D-Glucose 1-phosphate <=> Diphosphate + ADP-glucose (R00948, EC 2.7.7.27). Catalysed by glucose-1-phosphate adenylyltransferase: Desca_0948, Desca_0949.
4. ADP-glucose => Amylose. ADP-glucose + Amylose <=> ADP + Amylose (R02421, EC 2.4.1.21). Catalysed by starch synthase: Desca_0950.
5. Amylose <=> Starch (R02110, EC 2.4.1.18). Catalysed by 1,4-alpha-glucan branching enzyme: Desca_0947; 1,4-alpha-glucan branching enzyme: Desca_1711.

[Glycogen degradation, glycogen => glucose-6P (module M00855, partly present)]
1. Starch => D-Glucose 1-phosphate. Starch + Orthophosphate <=> Amylose + D-Glucose 1-phosphate (R02111, EC 2.4.1.1). Catalysed by glycogen phosphorylase: Desca_0858, Desca_2481; 4-alpha-glucanotransferase: Desca_0952.
2. D-Glucose 1-phosphate <=> D-Glucose 6-phosphate (R08639, EC 5.4.2.2). Catalysed by phosphomannomutase / phosphoglucomutase: Desca_2159.

[Further reactions]
D-Glucose 1-phosphate => CDP-glucose. CTP + D-Glucose 1-phosphate <=> Diphosphate + CDP-glucose (R00956, EC 2.7.7.33). Catalysed by glucose-1-phosphate cytidylyltransferase: Desca_1428.
D-Glucose => D-Glucose 6-phosphate. ATP + D-Glucose <=> ADP + D-Glucose 6-phosphate (R00299, EC 2.7.1.2). Catalysed by glucokinase: Desca_2521.
D-Glucose 6-phosphate <=> D-Fructose 6-phosphate (R00771, EC 5.3.1.9). Catalysed by glucose-6-phosphate isomerase: Desca_0449.
Maltose => D-Glucose + Amylose. Amylose + n D-Glucose <=> n Maltose (R05196, EC 2.4.1.25). Catalysed by 4-alpha-glucanotransferase: Desca_0952.

[Modules complete in this genome]
Glycogen biosynthesis, glucose-1P => glycogen/starch (M00854)
